Organism: Pseudoalteromonas amylolytica. Proteins placed by automatic annotation (unreviewed entries).

Sub-pathway: dUMP from dCTP (dUTP route)
Step 1 of 2: dCTP deaminase (EC 3.5.4.13). Genes: dcd (BET10_20075, A0A1S1MLI3)
  dCTP + H2O + H(+) = dUTP + NH4(+) [RHEA:22680]

Pathway: dUMP biosynthesis (pyrimidine metabolism) in Pseudoalteromonas amylolytica.
